A KEGG organism pathway
Organism: Ottowia testudinis (Prokaryotes > Bacteria > Betaproteobacteria > Ottowia)
Derived from the reference map by orthology, which does not show that the pathway is active here.

[Genes]
* nth (J1M35_12305): endonuclease III [K10773; EC 3.2.2.-, 4.2.99.18]
* J1M35_18595: uracil-DNA glycosylase [K03648; EC 3.2.2.27]
* mutY (J1M35_07095): A/G-specific adenine glycosylase [K03575; EC 3.2.2.31]
* J1M35_14175: DNA-3-methyladenine glycosylase [K03652; EC 3.2.2.21]
* mutM (J1M35_07085): bifunctional DNA-formamidopyrimidine glycosylase/DNA-(apurinic or apyrimidinic site) lyase [K10563; EC 3.2.2.23, 4.2.99.18]
* J1M35_05155: DNA-3-methyladenine glycosylase 2 family protein [K01247; EC 3.2.2.21]
* J1M35_07145: helix-turn-helix domain-containing protein [K13529; EC 3.2.2.21]
* J1M35_00120: uracil-DNA glycosylase [K21929; EC 3.2.2.27]
* J1M35_10830: UdgX family uracil-DNA binding protein [K21929; EC 3.2.2.27]
* xth (J1M35_08645): exodeoxyribonuclease III [K01142; EC 3.1.11.2]
* xth (J1M35_19505): exodeoxyribonuclease III [K01142; EC 3.1.11.2]
* polA (J1M35_07610): DNA polymerase I [K02335; EC 2.7.7.7]
* recJ (J1M35_07480): single-stranded-DNA-specific exonuclease RecJ [K07462; EC 3.1.-.-]
* ligA (J1M35_09235): NAD-dependent DNA ligase LigA [K01972; EC 6.5.1.2]

Name of this pathway: Base excision repair - Ottowia testudinis
KEGG pathway otd03410
Class: Genetic Information Processing > Replication and repair
